tioguanine pharmacodynamics pathway
Sus scrofa, Rat Genome Database Pathway Ontology annotations

The pathway of teniposide-target interactions and of the biochemical or physiological responses to drug. The drug is used in the treatment of several leukemia types, ulcerative colitis and some autoimmune diseases. Derivatives of tioguanine exert several cytotoxic effects. Genetic variations can cause differences in the response of the organism to the drug.

Identifier: PW:0002394
Parent terms: is a tioguanine drug pathway
Evidence codes: ISO sequence orthology

Genes annotated directly: ISO from SMPDB (47):
- ABCC5 (ATP binding cassette subfamily C member 5)
- ADA (adenosine deaminase)
- ADCY10 (adenylate cyclase 10)
- ADK (adenosine kinase)
- ADSL (adenylosuccinate lyase)
- ADSS2 (adenylosuccinate synthase 2)
- AK1 (adenylate kinase 1)
- AMPD1 (adenosine monophosphate deaminase 1)
- AOX1 (aldehyde oxidase 1)
- APRT (adenine phosphoribosyltransferase)
- ATAD1 (ATPase family AAA domain containing 1)
- ATIC (5-aminoimidazole-4-carboxamide ribonucleotide formyltransferase/IMP cyclohydrolase)
- DGUOK (deoxyguanosine kinase)
- ENTPD5 (ectonucleoside triphosphate diphosphohydrolase 5)
- ENTPD8 (ectonucleoside triphosphate diphosphohydrolase 8)
- GART (phosphoribosylglycinamide formyltransferase, phosphoribosylglycinamide synthetase, phosphoribosylaminoimidazole synthetase)
- GDA (guanine deaminase)
- GMPR (guanosine monophosphate reductase)
- GMPS (guanine monophosphate synthase)
- GUCY1A2 (guanylate cyclase 1 soluble subunit alpha 2)
- GUCY1B1 (guanylate cyclase 1 soluble subunit beta 1)
- GUK1 (guanylate kinase 1)
- HPRT1 (hypoxanthine phosphoribosyltransferase 1)
- IMPDH1 (inosine monophosphate dehydrogenase 1)
- ITPA (inosine triphosphatase)
- LOC100152536 (ATP binding cassette subfamily C member 4 (PEL blood group))
- NME6 (NME/NM23 nucleoside diphosphate kinase 6)
- NT5C2 (5'-nucleotidase, cytosolic II)
- NUDT2 (nudix hydrolase 2)
- NUDT5 (nudix hydrolase 5)
- PAICS (phosphoribosylaminoimidazole carboxylase and phosphoribosylaminoimidazolesuccinocarboxamide synthase)
- PDE10A (phosphodiesterase 10A)
- PDE4D (phosphodiesterase 4D)
- PFAS (phosphoribosylformylglycinamidine synthase)
- PNP (purine nucleoside phosphorylase)
- PPAT (phosphoribosyl pyrophosphate amidotransferase)
- PRPS1L1 (phosphoribosyl pyrophosphate synthetase 1 like 1)
- RAC1 (Rac family small GTPase 1)
- RRM1 (ribonucleotide reductase catalytic subunit M1)
- RRM2 (ribonucleotide reductase regulatory subunit M2)
- SLC28A2 (solute carrier family 28 member 2)
- SLC28A3 (solute carrier family 28 member 3)
- SLC29A1 (solute carrier family 29 member 1)
- SLC29A2 (solute carrier family 29 member 2)
- TPMT (thiopurine S-methyltransferase)
- TXN (thioredoxin)
- XDH (xanthine dehydrogenase)
